Organism: Sphingobacterium haloxyli. Proteins placed by automatic annotation (unreviewed entries).

Sub-pathway: L-valine from pyruvate
Step 1 of 4: acetolactate synthase (EC 2.2.1.6). Genes: ilvB (C5745_01475, A0A2S9J971), ilvN (C5745_01480, A0A2S9J977)
  2 pyruvate + H(+) = (2S)-2-acetolactate + CO2 [RHEA:25249]
Step 2 of 4: ketol-acid reductoisomerase (NADP(+)) (EC 1.1.1.86); ketol-acid reductoisomerase [NAD(P)(+)] (EC 1.1.1.383). Genes: ilvC (C5745_01490, A0A2S9J986)
  (2R)-2,3-dihydroxy-3-methylbutanoate + NADP(+) = (2S)-2-acetolactate + NADPH + H(+) [RHEA:22068]
  (2R,3R)-2,3-dihydroxy-3-methylpentanoate + NADP(+) = (S)-2-ethyl-2-hydroxy-3-oxobutanoate + NADPH + H(+) [RHEA:13493]
Step 3 of 4: dihydroxy-acid dehydratase (EC 4.2.1.9). Genes: ilvD (C5745_01470, A0A2S9J978)
  (2R,3R)-2,3-dihydroxy-3-methylpentanoate = (S)-3-methyl-2-oxopentanoate + H2O [RHEA:27694]
  (2R)-2,3-dihydroxy-3-methylbutanoate = 3-methyl-2-oxobutanoate + H2O [RHEA:24809]
Step 4 of 4: branched-chain-amino-acid transaminase (EC 2.6.1.42). Genes: ilvE (C5745_01465, A0A2S9J9B6)
  L-leucine + 2-oxoglutarate = 4-methyl-2-oxopentanoate + L-glutamate [RHEA:18321]
  L-isoleucine + 2-oxoglutarate = (S)-3-methyl-2-oxopentanoate + L-glutamate [RHEA:24801]
  L-valine + 2-oxoglutarate = 3-methyl-2-oxobutanoate + L-glutamate [RHEA:24813]
Step 4 of 4: branched-chain-amino-acid transaminase (EC 2.6.1.42). Genes: C5745_10710 (A0A2S9J3G8)
  L-valine + 2-oxoglutarate = 3-methyl-2-oxobutanoate + L-glutamate [RHEA:24813]
  L-leucine + 2-oxoglutarate = 4-methyl-2-oxopentanoate + L-glutamate [RHEA:18321]
  L-isoleucine + 2-oxoglutarate = (S)-3-methyl-2-oxopentanoate + L-glutamate [RHEA:24801]

Pathway: L-valine biosynthesis (amino-acid biosynthesis) in Sphingobacterium haloxyli.
